Biotin metabolism - Nymphaea colorata (blue-petal water lily)
KEGG pathway ncol00780
Organism: Nymphaea colorata (blue-petal water lily) (Eukaryotes > Plants > Basal angiosperms > Water-lily family)
Projected from a reference pathway through KEGG orthologs, so not all of it need apply to this organism.
Class: Metabolism > Metabolism of cofactors and vitamins

## Pimeloyl-ACP biosynthesis, BioC-BioH pathway, malonyl-ACP => pimeloyl-ACP (module M00572, partly present)
1) Malonyl-[acyl-carrier protein] => Malonyl-[acp] methyl ester. Reaction R09543. No gene is listed for this step.
2) Malonyl-[acp] methyl ester => 3-Ketoglutaryl-[acp] methyl ester. Malonyl-[acp] methyl ester + Malonyl-[acyl-carrier protein] <=> 3-Ketoglutaryl-[acp] methyl ester + CO2 + Acyl-carrier protein (R10115, EC 2.3.1.179). Catalysed by 3-oxoacyl-[acyl-carrier-protein] synthase II: 116261298, 116263809, 116264262, 116254578, 116255539.
3) 3-Ketoglutaryl-[acp] methyl ester => 3-Hydroxyglutaryl-[acp] methyl ester. 3-Ketoglutaryl-[acp] methyl ester + NADPH + H+ <=> 3-Hydroxyglutaryl-[acp] methyl ester + NADP+ (R10116, EC 1.1.1.100). Catalysed by 3-oxoacyl-[acyl-carrier protein] reductase: 116264358, 116246952, 116247867.
4) 3-Hydroxyglutaryl-[acp] methyl ester => Enoylglutaryl-[acp] methyl ester. 3-Hydroxyglutaryl-[acp] methyl ester <=> Enoylglutaryl-[acp] methyl ester + H2O (R10117, EC 4.2.1.59). Catalysed by 3-hydroxyacyl-[acyl-carrier-protein] dehydratase: 116259030.
5) Enoylglutaryl-[acp] methyl ester => Glutaryl-[acp] methyl ester. Enoylglutaryl-[acp] methyl ester + NADPH + H+ <=> Glutaryl-[acp] methyl ester + NADP+ (R10118, EC 1.3.1.10). Catalysed by enoyl-[acyl-carrier protein] reductase I: 116261443, 116256870.
6) Glutaryl-[acp] methyl ester => 3-Ketopimeloyl-[acp] methyl ester. Glutaryl-[acp] methyl ester + Malonyl-[acyl-carrier protein] <=> 3-Ketopimeloyl-[acp] methyl ester + CO2 + Acyl-carrier protein (R10119, EC 2.3.1.179). Catalysed by 3-oxoacyl-[acyl-carrier-protein] synthase II: 116261298, 116263809, 116264262, 116254578, 116255539.
7) 3-Ketopimeloyl-[acp] methyl ester => 3-Hydroxypimeloyl-[acp] methyl ester. 3-Ketopimeloyl-[acp] methyl ester + NADPH + H+ <=> 3-Hydroxypimeloyl-[acp] methyl ester + NADP+ (R10120, EC 1.1.1.100). Catalysed by 3-oxoacyl-[acyl-carrier protein] reductase: 116264358, 116246952, 116247867.
8) 3-Hydroxypimeloyl-[acp] methyl ester => Enoylpimeloyl-[acp] methyl ester. 3-Hydroxypimeloyl-[acp] methyl ester <=> Enoylpimeloyl-[acp] methyl ester + H2O (R10121, EC 4.2.1.59). Catalysed by 3-hydroxyacyl-[acyl-carrier-protein] dehydratase: 116259030.
9) Enoylpimeloyl-[acp] methyl ester => Pimeloyl-[acyl-carrier protein] methyl ester. Enoylpimeloyl-[acp] methyl ester + NADPH + H+ <=> Pimeloyl-[acyl-carrier protein] methyl ester + NADP+ (R10122, EC 1.3.1.10). Catalysed by enoyl-[acyl-carrier protein] reductase I: 116261443, 116256870.
10) Pimeloyl-[acyl-carrier protein] methyl ester => Pimeloyl-[acyl-carrier protein]. Reaction R09725. No gene is listed for this step.

## Further reactions
  8-Amino-7-oxononanoate => 7,8-Diaminononanoate. S-Adenosyl-L-methionine + 8-Amino-7-oxononanoate <=> S-Adenosyl-4-methylthio-2-oxobutanoate + 7,8-Diaminononanoate (R03231, EC 2.6.1.62). Catalysed by bifunctional dethiobiotin synthetase / spermidine---8-amino-7-oxononanoate transaminase: 116252457.
  7,8-Diaminononanoate => Dethiobiotin. ATP + 7,8-Diaminononanoate + CO2 <=> ADP + Orthophosphate + Dethiobiotin (R03182, EC 6.3.3.3). Catalysed by bifunctional dethiobiotin synthetase / spermidine---8-amino-7-oxononanoate transaminase: 116252457.
  Dethiobiotin => Biotin. Dethiobiotin + Sulfur donor + 2 S-Adenosyl-L-methionine + 2 e- + 2 H+ <=> Biotin + 2 L-Methionine + 2 5'-Deoxyadenosine (R01078, EC 2.8.1.6). Catalysed by biotin synthase: 116249597.
  8-Amino-7-(carboxyamino)nonanoate => Dethiobiotin. 8-Amino-7-(carboxyamino)nonanoate + ATP <=> Dethiobiotin + ADP + Orthophosphate (R12934, EC 6.3.3.3). Catalysed by bifunctional dethiobiotin synthetase / spermidine---8-amino-7-oxononanoate transaminase: 116252457.
  8-Amino-7-oxononanoate => 7,8-Diaminononanoate. Spermidine + 8-Amino-7-oxononanoate <=> N-(3-Aminopropyl)-4-aminobutanal + 7,8-Diaminononanoate (R13517, EC 2.6.1.127). Catalysed by bifunctional dethiobiotin synthetase / spermidine---8-amino-7-oxononanoate transaminase: 116252457.
  Biotin => Biotinyl-5'-AMP. ATP + Biotin <=> Diphosphate + Biotinyl-5'-AMP (R01074, EC 6.3.4.10, 6.3.4.11, 6.3.4.15, 6.3.4.9). Catalysed by biotin---protein ligase: 116261881.
  Biotinyl-5'-AMP => Holo-[carboxylase]. Biotinyl-5'-AMP + Apo-[carboxylase] <=> AMP + Holo-[carboxylase] (R05145, EC 6.3.4.10, 6.3.4.11, 6.3.4.15, 6.3.4.9). Catalysed by biotin---protein ligase: 116261881.
